Urea cycle in Desulfitobacterium hafniense DCB-2

Class: Nitrogen metabolism. Proteins placed by automatic annotation (unreviewed entries).

Sub-pathway: L-ornithine and urea from L-arginine
Step 1 of 1: arginase (EC 3.5.3.1). Genes: Dhaf_0755 (B8FW33)
  L-arginine + H2O = urea + L-ornithine [RHEA:20569]
